KBase model GCF_000179575.2: Cell Envelope Biosynthesis
Organism: Methanothermococcus okinawensis IH1
3 reactions.
The model file names no subsystems; reactions are grouped by the subsystem or pathway that their identifiers have in BiGG, VMH, KEGG or MetaCyc, so a group may be only a fragment of its pathway.

1. fatty-acyl-ACP hydrolase, EC 3.1.2.14
   ACP + tetradecenoate => H2O + Tetradecenoyl-ACP  (cytosol)

2. fatty-acyl-ACP hydrolase, EC 3.1.2.14
   ACP + hexadecenoate => H2O + Hexadecenoyl-ACP  (cytosol)

3. fatty-acid-CoA thioesterase (hexadecenoate)
   CoA + 2 H+ + hexadecenoate => H2O + Hexadecenoyl-CoA  (cytosol)